Adenosylcobalamin biosynthesis in Salipiger aestuarii

Class: Cofactor biosynthesis. Proteins placed by automatic annotation (unreviewed entries).

Sub-pathway: cob(II)yrinate a,c-diamide from precorrin-2 (aerobic route)
Step 9 of 10: hydrogenobyrinic acid a,c-diamide synthase (glutamine-hydrolyzing) (EC 6.3.5.9). Genes: cobB (ATI53_103629, A0A327XZW2)
  hydrogenobyrinate + 2 L-glutamine + 2 ATP + 2 H2O = hydrogenobyrinate a,c-diamide + 2 L-glutamate + 2 ADP + 2 phosphate + 2 H(+) [RHEA:12544]

Sub-pathway: adenosylcobalamin from cob(II)yrinate a,c-diamide
Step 2 of 7: corrinoid adenosyltransferase (EC 2.5.1.17). Genes: ATI53_103616 (A0A327XXF8), ATI53_10248 (A0A327Y4M9)
  2 cob(II)alamin + reduced [electron-transfer flavoprotein] + 2 ATP = 2 adenosylcob(III)alamin + 2 triphosphate + oxidized [electron-transfer flavoprotein] + 3 H(+) [RHEA:28671]
  2 cob(II)yrinate a,c diamide + reduced [electron-transfer flavoprotein] + 2 ATP = 2 adenosylcob(III)yrinate a,c-diamide + 2 triphosphate + oxidized [electron-transfer flavoprotein] + 3 H(+) [RHEA:11528]
Step 5 of 7: adenosylcobinamide-phosphate guanylyltransferase (EC 2.7.7.62); adenosylcobinamide kinase (EC 2.7.1.156). Genes: ATI53_101937 (A0A327Y6I3)
  adenosylcob(III)inamide phosphate + GTP + H(+) = adenosylcob(III)inamide-GDP + diphosphate [RHEA:22712]
  adenosylcob(III)inamide + ATP = adenosylcob(III)inamide phosphate + ADP + H(+) [RHEA:15769]
  adenosylcob(III)inamide + GTP = adenosylcob(III)inamide phosphate + GDP + H(+) [RHEA:15765]
Step 7 of 7: adenosylcobinamide-GDP ribazoletransferase (EC 2.7.8.26). Genes: cobS (ATI53_101935, A0A327Y864)
  alpha-ribazole 5'-phosphate + adenosylcob(III)inamide-GDP = adenosylcob(III)alamin 5'-phosphate + GMP + H(+) [RHEA:23560]
  alpha-ribazole + adenosylcob(III)inamide-GDP = adenosylcob(III)alamin + GMP + H(+) [RHEA:16049]

Not placed at a step:
Other members. Genes: ATI53_103623 (A0A327XX59), ATI53_103626 (A0A327XXE0), ATI53_103625 (A0A327XYP0), ATI53_103624 (A0A327XYU5), ATI53_103628 (A0A327Y0V4), ATI53_103622 (A0A327Y4K5), cobD (ATI53_101939, A0A327YA60), cobQ (ATI53_1004124, A0A327YMP8)
